# Protein biosynthesis > ribosome biogenesis > large ribosomal subunit (LSU) > LSU proteome

Organism: Triticum dicoccoides
Source: MapMan bin assignment (PLAZA 5.0)

Protein biosynthesis > ribosome biogenesis > large ribosomal subunit (LSU) > LSU proteome > component RPL3 (4):
- LOC119286405 (60S ribosomal protein L3-like)
- LOC119308121 (60S ribosomal protein L3)
- LOC119300751 (60S ribosomal protein L3-like)
- LOC119295402 (60S ribosomal protein L3-like)

Protein biosynthesis > ribosome biogenesis > large ribosomal subunit (LSU) > LSU proteome > component RPL10a (6):
- LOC119269663 (60S ribosomal protein L10a-like)
- LOC119277679 (60S ribosomal protein L10a-like)
- LOC119287178 (60S ribosomal protein L10a)
- LOC119294507 (60S ribosomal protein L10a-like)
- TRIDC7AG036680
- TRIDC7BG027890

Protein biosynthesis > ribosome biogenesis > large ribosomal subunit (LSU) > LSU proteome > component RPL11 (4):
- LOC119267496 (60S ribosomal protein L11-like)
- LOC119329299 (60S ribosomal protein L11-like)
- LOC119368511 (60S ribosomal protein L11)
- TRIDC3BG021910

Protein biosynthesis > ribosome biogenesis > large ribosomal subunit (LSU) > LSU proteome > component RPL12 (3):
- LOC119320440 (60S ribosomal protein L12)
- LOC119356350 (60S ribosomal protein L12-3)
- TRIDC2BG067600

Protein biosynthesis > ribosome biogenesis > large ribosomal subunit (LSU) > LSU proteome > component RPL13 (3):
- LOC119329133 (60S ribosomal protein L13-1-like)
- LOC119319635 (60S ribosomal protein L13-1-like)
- LOC119335276 (60S ribosomal protein L13-1-like)

Protein biosynthesis > ribosome biogenesis > large ribosomal subunit (LSU) > LSU proteome > component RPL13a (5):
LOC119363910, LOC119303182, TRIDC5BG061310, TRIDC7BG043650, LOC119354707

Protein biosynthesis > ribosome biogenesis > large ribosomal subunit (LSU) > LSU proteome > component RPL14 (7):
TRIDC1BG012990, TRIDC2AG055310, TRIDC2BG058060, TRIDC6AG035160, TRIDC6BG025470, TRIDC6BG041820, TRIDC7AG058530

Protein biosynthesis > ribosome biogenesis > large ribosomal subunit (LSU) > LSU proteome > component RPL15 (4):
TRIDC2AG031290, TRIDC2BG037670, TRIDC5AG025940, TRIDC5BG027080

Protein biosynthesis > ribosome biogenesis > large ribosomal subunit (LSU) > LSU proteome > component RPL17 (4):
- LOC119329349 (60S ribosomal protein L17-2-like)
- LOC119301161 (60S ribosomal protein L17-1-like)
- LOC119336859 (60S ribosomal protein L17-2)
- LOC119308693 (60S ribosomal protein L17-1)

Protein biosynthesis > ribosome biogenesis > large ribosomal subunit (LSU) > LSU proteome > component RPL18 (6):
LOC119367565, TRIDC2AG013110, TRIDC2BG016120, LOC119326702, TRIDC4AG020120, TRIDC4BG030350

Protein biosynthesis > ribosome biogenesis > large ribosomal subunit (LSU) > LSU proteome > component RPL18a (17):
- TRIDC1AG058820
- TRIDC1BG067710
- TRIDC2AG001480
- TRIDC2AG003220
- TRIDC2BG013840
- TRIDC3AG037140
- TRIDC3AG042990
- TRIDC3BG040800
- TRIDC3BG048950
- TRIDC4AG029210
- TRIDC4BG046170
- TRIDC4BG050050
- TRIDC5AG033680
- TRIDC5AG034730
- TRIDC6AG002090
- TRIDC6AG050400
- TRIDC7AG013880

Protein biosynthesis > ribosome biogenesis > large ribosomal subunit (LSU) > LSU proteome > component RPL4 (5):
- LOC119288274 (60S ribosomal protein L4-1-like)
- TRIDC1BG044880
- TRIDC2AG035570
- TRIDC5AG063010
- TRIDC5BG067600

Protein biosynthesis > ribosome biogenesis > large ribosomal subunit (LSU) > LSU proteome > component RPL19 (4):
- LOC119362289 (60S ribosomal protein L19-1-like)
- TRIDC2AG013000
- TRIDC2BG015990
- LOC119353175 (60S ribosomal protein L19-1-like)

Protein biosynthesis > ribosome biogenesis > large ribosomal subunit (LSU) > LSU proteome > component RPL21 (4):
- LOC119320390 (60S ribosomal protein L21-1)
- LOC119268300 (60S ribosomal protein L21-1-like)
- TRIDC4BG057980
- TRIDC5AG073210

Protein biosynthesis > ribosome biogenesis > large ribosomal subunit (LSU) > LSU proteome > component RPL22 (4):
- LOC119329599 (60S ribosomal protein L22-2-like)
- LOC119337431 (60S ribosomal protein L22-2-like)
- LOC119362458 (60S ribosomal protein L22-2-like)
- TRIDC2AG013250

Protein biosynthesis > ribosome biogenesis > large ribosomal subunit (LSU) > LSU proteome > component RPL23 (10):
LOC119291977, TRIDC1AG022580, TRIDC1BG027270, TRIDC2BG089860, TRIDC4AG069960, TRIDC4BG057920, TRIDC5AG072570, TRIDC6AG057230, TRIDC6BG044630, TRIDC6BG066740

Protein biosynthesis > ribosome biogenesis > large ribosomal subunit (LSU) > LSU proteome > component RPL23a (2):
- TRIDC2BG054940
- TRIDC2AG051280

Protein biosynthesis > ribosome biogenesis > large ribosomal subunit (LSU) > LSU proteome > component RPL24 (2):
TRIDC5AG004740, TRIDC5BG005100

Protein biosynthesis > ribosome biogenesis > large ribosomal subunit (LSU) > LSU proteome > component RPL26 (2):
TRIDC3AG017180, TRIDC3BG022470

Protein biosynthesis > ribosome biogenesis > large ribosomal subunit (LSU) > LSU proteome > component RPL27 (3):
TRIDC7AG047500, TRIDC7AG073720, TRIDC7BG040110

Protein biosynthesis > ribosome biogenesis > large ribosomal subunit (LSU) > LSU proteome > component RPL27a (2):
- LOC119353817 (60S ribosomal protein L27a-3-like)
- LOC119363004 (60S ribosomal protein L27a-3-like)

Protein biosynthesis > ribosome biogenesis > large ribosomal subunit (LSU) > LSU proteome > component RPL28 (16):
LOC119268689, LOC119276606, LOC119338526, LOC119367255, TRIDC1BG017100, TRIDC1BG061190, TRIDC2BG011270, TRIDC3AG054470, TRIDC3BG065460, TRIDC4BG001200, TRIDC5AG015890, TRIDC5AG053290, TRIDC6BG002170, TRIDC6BG063270, TRIDC7BG013800, TRIDC7BG066620

Protein biosynthesis > ribosome biogenesis > large ribosomal subunit (LSU) > LSU proteome > component RPL5 (6):
TRIDC5AG054440, TRIDC5BG058440, LOC119355106, TRIDC5BG058410, LOC119364231, LOC119355104

Protein biosynthesis > ribosome biogenesis > large ribosomal subunit (LSU) > LSU proteome > component RPL29 (3):
TRIDC1AG034000, TRIDC1BG039490, TRIDC6BG027720

Protein biosynthesis > ribosome biogenesis > large ribosomal subunit (LSU) > LSU proteome > component RPL30 (7):
- LOC119267986 (60S ribosomal protein L30)
- TRIDC1AG045670
- TRIDC3BG004260
- TRIDC3BG029900
- TRIDC4BG026150
- TRIDC7AG068820
- TRIDC7BG063140

Protein biosynthesis > ribosome biogenesis > large ribosomal subunit (LSU) > LSU proteome > component RPL31 (3):
- LOC119329572 (60S ribosomal protein L31)
- LOC119337288 (60S ribosomal protein L31-like)
- TRIDC6BG050410

Protein biosynthesis > ribosome biogenesis > large ribosomal subunit (LSU) > LSU proteome > component RPL32 (8):
- LOC119328526 (60S ribosomal protein L32-1)
- LOC119336416 (60S ribosomal protein L32-1-like)
- LOC119339501 (60S ribosomal protein L32-1-like)
- TRIDC5AG041950
- TRIDC5AG041970
- TRIDC5BG045900
- TRIDC5BG045930
- TRIDC7AG033070

Protein biosynthesis > ribosome biogenesis > large ribosomal subunit (LSU) > LSU proteome > component RPL34 (6):
- LOC119329558 (60S ribosomal protein L34-like)
- LOC119337545 (60S ribosomal protein L34-like)
- LOC119364496 (60S ribosomal protein L34)
- LOC119309769 (60S ribosomal protein L34)
- TRIDC2AG047450
- LOC119301735 (60S ribosomal protein L34)

Protein biosynthesis > ribosome biogenesis > large ribosomal subunit (LSU) > LSU proteome > component RPL35 (2):
- LOC119354916 (60S ribosomal protein L35-2)
- LOC119364053 (60S ribosomal protein L35-2-like)

Protein biosynthesis > ribosome biogenesis > large ribosomal subunit (LSU) > LSU proteome > component RPL35a (11):
LOC119318196 LOC119323228 TRIDC3BG068960 TRIDC7AG019140 LOC119349451 TRIDC2AG008590 TRIDC1AG056330 TRIDC2AG027860 TRIDC7BG008740 TRIDC7AG042020 TRIDC6BG068890

Protein biosynthesis > ribosome biogenesis > large ribosomal subunit (LSU) > LSU proteome > component RPL36 (9):
- TRIDC5BG047560
- TRIDC1BG018280
- TRIDC5BG073690
- LOC119269537 (60S ribosomal protein L36-3-like)
- TRIDC5AG042500
- TRIDC3AG037730
- LOC119277556 (60S ribosomal protein L36-3-like)
- TRIDC2BG044540
- TRIDC5BG006600

Protein biosynthesis > ribosome biogenesis > large ribosomal subunit (LSU) > LSU proteome > component RPL36a (7):
- TRIDC5BG064450
- TRIDC5AG047380
- TRIDC5AG060480
- TRIDC7AG063100
- TRIDC5BG051100
- TRIDC4BG030210
- LOC119363456 (60S ribosomal protein L36a-like)

Protein biosynthesis > ribosome biogenesis > large ribosomal subunit (LSU) > LSU proteome > component RPL37 (8):
- TRIDC6AG057260
- TRIDC2AG014890
- TRIDC4AG063900
- TRIDC3AG067470
- TRIDC1BG052730
- TRIDC1BG036320
- TRIDC6BG066780
- TRIDC4AG063090

Protein biosynthesis > ribosome biogenesis > large ribosomal subunit (LSU) > LSU proteome > component RPL6 (4):
- LOC119316816 (60S ribosomal protein L6-like)
- LOC119322688 (60S ribosomal protein L6-like)
- TRIDC6AG031340
- TRIDC6BG037750

Protein biosynthesis > ribosome biogenesis > large ribosomal subunit (LSU) > LSU proteome > component RPL37a (6):
- TRIDC1AG056810
- TRIDC3AG040010
- LOC119340251 (60S ribosomal protein L37a-1)
- TRIDC1BG065270
- TRIDC7AG047480
- TRIDC3BG045150

Protein biosynthesis > ribosome biogenesis > large ribosomal subunit (LSU) > LSU proteome > component RPL38 (1):
TRIDC2AG028250

Protein biosynthesis > ribosome biogenesis > large ribosomal subunit (LSU) > LSU proteome > component RPL39 (4):
TRIDC6AG053970, TRIDC6BG062830, TRIDC7AG017760, TRIDC7BG007060

Protein biosynthesis > ribosome biogenesis > large ribosomal subunit (LSU) > LSU proteome > component RPL40 (7):
LOC119306647, LOC119310796, TRIDC1AG034190, TRIDC2AG065290, TRIDC4AG011730, TRIDC5AG030630, TRIDC6AG020460

Protein biosynthesis > ribosome biogenesis > large ribosomal subunit (LSU) > LSU proteome > component RPL41 (4):
- TRIDC5BG064420
- TRIDC7BG034610
- TRIDC5BG064400
- TRIDC5AG060430

Protein biosynthesis > ribosome biogenesis > large ribosomal subunit (LSU) > LSU proteome > component RPP0 (8):
TRIDC7BG034470, TRIDC7BG035670, LOC119341824, LOC119293455, TRIDC7BG035680, TRIDC5BG076070, TRIDC4AG032690, TRIDC7AG043180

Protein biosynthesis > ribosome biogenesis > large ribosomal subunit (LSU) > LSU proteome > component RPP1 (2):
TRIDC7AG044230, TRIDC7BG035580

Protein biosynthesis > ribosome biogenesis > large ribosomal subunit (LSU) > LSU proteome > component RPP2 (5):
- LOC119341112 (60S acidic ribosomal protein P2A-like)
- TRIDC1AG041240
- TRIDC1BG046930
- TRIDC2AG042480
- TRIDC2BG045590

Protein biosynthesis > ribosome biogenesis > large ribosomal subunit (LSU) > LSU proteome > component RPP3 (2):
TRIDC7AG058350, TRIDC7BG050990

Protein biosynthesis > ribosome biogenesis > large ribosomal subunit (LSU) > LSU proteome > component RPL7 (5):
TRIDC5AG064900, TRIDC2AG062310, LOC119365456, TRIDC7BG026250, TRIDC7AG034790

Protein biosynthesis > ribosome biogenesis > large ribosomal subunit (LSU) > LSU proteome > component RPL7a (4):
TRIDC7AG033990, TRIDC5AG043200, TRIDC7BG025320, TRIDC5BG047140

Protein biosynthesis > ribosome biogenesis > large ribosomal subunit (LSU) > LSU proteome > component RPL8 (6):
- LOC119299854 (60S ribosomal protein L8)
- LOC119307743 (60S ribosomal protein L8)
- TRIDC4AG001040
- TRIDC4AG030260
- TRIDC4BG050910
- TRIDC5AG012740

Protein biosynthesis > ribosome biogenesis > large ribosomal subunit (LSU) > LSU proteome > component RPL9 (5):
TRIDC3BG001280 TRIDC3BG001260 TRIDC3AG001870 TRIDC7AG001840 LOC119288272

Protein biosynthesis > ribosome biogenesis > large ribosomal subunit (LSU) > LSU proteome > component RPL10 (6):
LOC119286374, LOC119296247, TRIDC1AG014450, TRIDC1BG019620, TRIDC4AG018490, TRIDC4BG016840

Identifier: 17.1.2.1
Parent bin: Protein biosynthesis > ribosome biogenesis > large ribosomal subunit (LSU)
Child terms with annotated genes: Protein biosynthesis > ribosome biogenesis > large ribosomal subunit (LSU) > LSU proteome > component RPL3 (4); Protein biosynthesis > ribosome biogenesis > large ribosomal subunit (LSU) > LSU proteome > component RPL10a (6); Protein biosynthesis > ribosome biogenesis > large ribosomal subunit (LSU) > LSU proteome > component RPL11 (4); Protein biosynthesis > ribosome biogenesis > large ribosomal subunit (LSU) > LSU proteome > component RPL12 (3); Protein biosynthesis > ribosome biogenesis > large ribosomal subunit (LSU) > LSU proteome > component RPL13 (3); Protein biosynthesis > ribosome biogenesis > large ribosomal subunit (LSU) > LSU proteome > component RPL13a (5); Protein biosynthesis > ribosome biogenesis > large ribosomal subunit (LSU) > LSU proteome > component RPL14 (7); Protein biosynthesis > ribosome biogenesis > large ribosomal subunit (LSU) > LSU proteome > component RPL15 (4); Protein biosynthesis > ribosome biogenesis > large ribosomal subunit (LSU) > LSU proteome > component RPL17 (4); Protein biosynthesis > ribosome biogenesis > large ribosomal subunit (LSU) > LSU proteome > component RPL18 (6); Protein biosynthesis > ribosome biogenesis > large ribosomal subunit (LSU) > LSU proteome > component RPL18a (17); Protein biosynthesis > ribosome biogenesis > large ribosomal subunit (LSU) > LSU proteome > component RPL4 (5); Protein biosynthesis > ribosome biogenesis > large ribosomal subunit (LSU) > LSU proteome > component RPL19 (4); Protein biosynthesis > ribosome biogenesis > large ribosomal subunit (LSU) > LSU proteome > component RPL21 (4); Protein biosynthesis > ribosome biogenesis > large ribosomal subunit (LSU) > LSU proteome > component RPL22 (4); Protein biosynthesis > ribosome biogenesis > large ribosomal subunit (LSU) > LSU proteome > component RPL23 (10); Protein biosynthesis > ribosome biogenesis > large ribosomal subunit (LSU) > LSU proteome > component RPL23a (2); Protein biosynthesis > ribosome biogenesis > large ribosomal subunit (LSU) > LSU proteome > component RPL24 (2); Protein biosynthesis > ribosome biogenesis > large ribosomal subunit (LSU) > LSU proteome > component RPL26 (2); Protein biosynthesis > ribosome biogenesis > large ribosomal subunit (LSU) > LSU proteome > component RPL27 (3); Protein biosynthesis > ribosome biogenesis > large ribosomal subunit (LSU) > LSU proteome > component RPL27a (2); Protein biosynthesis > ribosome biogenesis > large ribosomal subunit (LSU) > LSU proteome > component RPL28 (16); Protein biosynthesis > ribosome biogenesis > large ribosomal subunit (LSU) > LSU proteome > component RPL5 (6); Protein biosynthesis > ribosome biogenesis > large ribosomal subunit (LSU) > LSU proteome > component RPL29 (3); Protein biosynthesis > ribosome biogenesis > large ribosomal subunit (LSU) > LSU proteome > component RPL30 (7); Protein biosynthesis > ribosome biogenesis > large ribosomal subunit (LSU) > LSU proteome > component RPL31 (3); Protein biosynthesis > ribosome biogenesis > large ribosomal subunit (LSU) > LSU proteome > component RPL32 (8); Protein biosynthesis > ribosome biogenesis > large ribosomal subunit (LSU) > LSU proteome > component RPL34 (6); Protein biosynthesis > ribosome biogenesis > large ribosomal subunit (LSU) > LSU proteome > component RPL35 (2); Protein biosynthesis > ribosome biogenesis > large ribosomal subunit (LSU) > LSU proteome > component RPL35a (11); Protein biosynthesis > ribosome biogenesis > large ribosomal subunit (LSU) > LSU proteome > component RPL36 (9); Protein biosynthesis > ribosome biogenesis > large ribosomal subunit (LSU) > LSU proteome > component RPL36a (7); Protein biosynthesis > ribosome biogenesis > large ribosomal subunit (LSU) > LSU proteome > component RPL37 (8); Protein biosynthesis > ribosome biogenesis > large ribosomal subunit (LSU) > LSU proteome > component RPL6 (4); Protein biosynthesis > ribosome biogenesis > large ribosomal subunit (LSU) > LSU proteome > component RPL37a (6); Protein biosynthesis > ribosome biogenesis > large ribosomal subunit (LSU) > LSU proteome > component RPL38 (1); Protein biosynthesis > ribosome biogenesis > large ribosomal subunit (LSU) > LSU proteome > component RPL39 (4); Protein biosynthesis > ribosome biogenesis > large ribosomal subunit (LSU) > LSU proteome > component RPL40 (7); Protein biosynthesis > ribosome biogenesis > large ribosomal subunit (LSU) > LSU proteome > component RPL41 (4); Protein biosynthesis > ribosome biogenesis > large ribosomal subunit (LSU) > LSU proteome > component RPP0 (8); Protein biosynthesis > ribosome biogenesis > large ribosomal subunit (LSU) > LSU proteome > component RPP1 (2); Protein biosynthesis > ribosome biogenesis > large ribosomal subunit (LSU) > LSU proteome > component RPP2 (5); Protein biosynthesis > ribosome biogenesis > large ribosomal subunit (LSU) > LSU proteome > component RPP3 (2); Protein biosynthesis > ribosome biogenesis > large ribosomal subunit (LSU) > LSU proteome > component RPL7 (5); Protein biosynthesis > ribosome biogenesis > large ribosomal subunit (LSU) > LSU proteome > component RPL7a (4); Protein biosynthesis > ribosome biogenesis > large ribosomal subunit (LSU) > LSU proteome > component RPL8 (6); Protein biosynthesis > ribosome biogenesis > large ribosomal subunit (LSU) > LSU proteome > component RPL9 (5); Protein biosynthesis > ribosome biogenesis > large ribosomal subunit (LSU) > LSU proteome > component RPL10 (6)
